A KEGG organism pathway
Organism: Microbulbifer bruguierae (Prokaryotes > Bacteria > other Gammaproteobacteria > Microbulbifer)
The steps and any description are KEGG's general ones. This genome's genes are matched to them by orthology.

## Reaction sequence 1
1) Acetyl-[acyl-carrier protein] + Malonyl-[acyl-carrier protein] => Acetoacetyl-[acp]. Acetyl-[acyl-carrier protein] + Malonyl-[acyl-carrier protein] <=> Acetoacetyl-[acp] + CO2 + Acyl-carrier protein (R04355, EC 2.3.1.179, 2.3.1.41). Catalysed by 3-oxoacyl-[acyl-carrier-protein] synthase I: fabB (PVT68_07955), PVT68_10870; 3-oxoacyl-[acyl-carrier-protein] synthase II: fabF (PVT68_01655), PVT68_10855.
2) Acetoacetyl-[acp] <=> (3R)-3-Hydroxybutanoyl-[acyl-carrier protein]. (3R)-3-Hydroxybutanoyl-[acyl-carrier protein] + NADP+ <=> Acetoacetyl-[acp] + NADPH + H+ (R04533, EC 1.1.1.100). Catalysed by 3-oxoacyl-[acyl-carrier protein] reductase: PVT68_18100, fabG (PVT68_01645), PVT68_04900, fabG (PVT68_10860).
3) (3R)-3-Hydroxybutanoyl-[acyl-carrier protein] <=> But-2-enoyl-[acyl-carrier protein]. (3R)-3-Hydroxybutanoyl-[acyl-carrier protein] <=> But-2-enoyl-[acyl-carrier protein] + H2O (R04428, EC 4.2.1.59). Catalysed by 3-hydroxyacyl-[acyl-carrier protein] dehydratase / trans-2-decenoyl-[acyl-carrier protein] isomerase: fabA (PVT68_07950); 3-hydroxyacyl-[acyl-carrier-protein] dehydratase: fabZ (PVT68_17755).
4) But-2-enoyl-[acyl-carrier protein] <=> Butyryl-[acp]. Butyryl-[acp] + NAD+ <=> But-2-enoyl-[acyl-carrier protein] + NADH + H+ (R04429, EC 1.3.1.9). Catalysed by enoyl-[acyl-carrier protein] reductase / trans-2-enoyl-CoA reductase (NAD+): PVT68_06985.
5) Butyryl-[acp] + Malonyl-[acyl-carrier protein] => 3-Oxohexanoyl-[acp]. Butyryl-[acp] + Malonyl-[acyl-carrier protein] <=> 3-Oxohexanoyl-[acp] + CO2 + Acyl-carrier protein (R04952, EC 2.3.1.179, 2.3.1.41). Catalysed by 3-oxoacyl-[acyl-carrier-protein] synthase I: fabB, PVT68_10870; 3-oxoacyl-[acyl-carrier-protein] synthase II: fabF, PVT68_10855.
6) 3-Oxohexanoyl-[acp] <=> (3R)-3-Hydroxyhexanoyl-[acyl-carrier protein]. (3R)-3-Hydroxyhexanoyl-[acyl-carrier protein] + NADP+ <=> 3-Oxohexanoyl-[acp] + NADPH + H+ (R04953, EC 1.1.1.100). Catalysed by 3-oxoacyl-[acyl-carrier protein] reductase: PVT68_18100, fabG, PVT68_04900.
7) (3R)-3-Hydroxyhexanoyl-[acyl-carrier protein] <=> trans-Hex-2-enoyl-[acp]. (3R)-3-Hydroxyhexanoyl-[acyl-carrier protein] <=> trans-Hex-2-enoyl-[acp] + H2O (R04954, EC 4.2.1.59). Catalysed by 3-hydroxyacyl-[acyl-carrier protein] dehydratase / trans-2-decenoyl-[acyl-carrier protein] isomerase: fabA; 3-hydroxyacyl-[acyl-carrier-protein] dehydratase: fabZ.
8) trans-Hex-2-enoyl-[acp] <=> Hexanoyl-[acp]. Hexanoyl-[acp] + NAD+ <=> trans-Hex-2-enoyl-[acp] + NADH + H+ (R04955, EC 1.3.1.9). Catalysed by enoyl-[acyl-carrier protein] reductase / trans-2-enoyl-CoA reductase (NAD+): PVT68_06985.
9) Hexanoyl-[acp] + Malonyl-[acyl-carrier protein] => 3-Oxooctanoyl-[acp]. Hexanoyl-[acp] + Malonyl-[acyl-carrier protein] <=> 3-Oxooctanoyl-[acp] + CO2 + Acyl-carrier protein (R04957, EC 2.3.1.179, 2.3.1.41). Catalysed by 3-oxoacyl-[acyl-carrier-protein] synthase I: fabB, PVT68_10870; 3-oxoacyl-[acyl-carrier-protein] synthase II: fabF, PVT68_10855.
10) 3-Oxooctanoyl-[acp] <=> (3R)-3-Hydroxyoctanoyl-[acyl-carrier protein]. (3R)-3-Hydroxyoctanoyl-[acyl-carrier protein] + NADP+ <=> 3-Oxooctanoyl-[acp] + NADPH + H+ (R04536, EC 1.1.1.100). Catalysed by 3-oxoacyl-[acyl-carrier protein] reductase: PVT68_18100, fabG, PVT68_04900.
11) (3R)-3-Hydroxyoctanoyl-[acyl-carrier protein] <=> trans-Oct-2-enoyl-[acp]. (3R)-3-Hydroxyoctanoyl-[acyl-carrier protein] <=> trans-Oct-2-enoyl-[acp] + H2O (R04537, EC 4.2.1.59). Catalysed by 3-hydroxyacyl-[acyl-carrier protein] dehydratase / trans-2-decenoyl-[acyl-carrier protein] isomerase: fabA; 3-hydroxyacyl-[acyl-carrier-protein] dehydratase: fabZ.
12) trans-Oct-2-enoyl-[acp] <=> Octanoyl-[acp]. Octanoyl-[acp] + NAD+ <=> trans-Oct-2-enoyl-[acp] + NADH + H+ (R04958, EC 1.3.1.9). Catalysed by enoyl-[acyl-carrier protein] reductase / trans-2-enoyl-CoA reductase (NAD+): PVT68_06985.
13) Octanoyl-[acp] + Malonyl-[acyl-carrier protein] => 3-Oxodecanoyl-[acp]. Octanoyl-[acp] + Malonyl-[acyl-carrier protein] <=> 3-Oxodecanoyl-[acp] + CO2 + Acyl-carrier protein (R04960, EC 2.3.1.179, 2.3.1.41). Catalysed by 3-oxoacyl-[acyl-carrier-protein] synthase I: fabB, PVT68_10870; 3-oxoacyl-[acyl-carrier-protein] synthase II: fabF, PVT68_10855.
14) 3-Oxodecanoyl-[acp] <=> (3R)-3-Hydroxydecanoyl-[acyl-carrier protein]. (3R)-3-Hydroxydecanoyl-[acyl-carrier protein] + NADP+ <=> 3-Oxodecanoyl-[acp] + NADPH (R04534, EC 1.1.1.100). Catalysed by 3-oxoacyl-[acyl-carrier protein] reductase: PVT68_18100, fabG, PVT68_04900.
15) (3R)-3-Hydroxydecanoyl-[acyl-carrier protein] <=> trans-Dec-2-enoyl-[acp]. (3R)-3-Hydroxydecanoyl-[acyl-carrier protein] <=> trans-Dec-2-enoyl-[acp] + H2O (R04535, EC 4.2.1.59). Catalysed by 3-hydroxyacyl-[acyl-carrier protein] dehydratase / trans-2-decenoyl-[acyl-carrier protein] isomerase: fabA; 3-hydroxyacyl-[acyl-carrier-protein] dehydratase: fabZ.
16) trans-Dec-2-enoyl-[acp] <=> Decanoyl-[acp]. Decanoyl-[acp] + NAD+ <=> trans-Dec-2-enoyl-[acp] + NADH + H+ (R04961, EC 1.3.1.9). Catalysed by enoyl-[acyl-carrier protein] reductase / trans-2-enoyl-CoA reductase (NAD+): PVT68_06985.
17) Decanoyl-[acp] + Malonyl-[acyl-carrier protein] => 3-Oxododecanoyl-[acp]. Decanoyl-[acp] + Malonyl-[acyl-carrier protein] <=> 3-Oxododecanoyl-[acp] + CO2 + Acyl-carrier protein (R04963, EC 2.3.1.179, 2.3.1.41). Catalysed by 3-oxoacyl-[acyl-carrier-protein] synthase I: fabB, PVT68_10870; 3-oxoacyl-[acyl-carrier-protein] synthase II: fabF, PVT68_10855.
18) 3-Oxododecanoyl-[acp] <=> (3R)-3-Hydroxydodecanoyl-[acyl-carrier protein]. (3R)-3-Hydroxydodecanoyl-[acyl-carrier protein] + NADP+ <=> 3-Oxododecanoyl-[acp] + NADPH + H+ (R04964, EC 1.1.1.100). Catalysed by 3-oxoacyl-[acyl-carrier protein] reductase: PVT68_18100, fabG, PVT68_04900.
19) (3R)-3-Hydroxydodecanoyl-[acyl-carrier protein] <=> trans-Dodec-2-enoyl-[acp]. (3R)-3-Hydroxydodecanoyl-[acyl-carrier protein] <=> trans-Dodec-2-enoyl-[acp] + H2O (R04965, EC 4.2.1.59). Catalysed by 3-hydroxyacyl-[acyl-carrier protein] dehydratase / trans-2-decenoyl-[acyl-carrier protein] isomerase: fabA; 3-hydroxyacyl-[acyl-carrier-protein] dehydratase: fabZ.
20) trans-Dodec-2-enoyl-[acp] <=> Dodecanoyl-[acyl-carrier protein]. Dodecanoyl-[acyl-carrier protein] + NAD+ <=> trans-Dodec-2-enoyl-[acp] + NADH + H+ (R04724, EC 1.3.1.9). Catalysed by enoyl-[acyl-carrier protein] reductase / trans-2-enoyl-CoA reductase (NAD+): PVT68_06985.
21) Dodecanoyl-[acyl-carrier protein] + Malonyl-[acyl-carrier protein] => 3-Oxotetradecanoyl-[acp]. Dodecanoyl-[acyl-carrier protein] + Malonyl-[acyl-carrier protein] <=> 3-Oxotetradecanoyl-[acp] + CO2 + Acyl-carrier protein (R04726, EC 2.3.1.179, 2.3.1.41). Catalysed by 3-oxoacyl-[acyl-carrier-protein] synthase I: fabB, PVT68_10870; 3-oxoacyl-[acyl-carrier-protein] synthase II: fabF, PVT68_10855.
22) 3-Oxotetradecanoyl-[acp] <=> (3R)-3-Hydroxytetradecanoyl-[acyl-carrier protein]. (3R)-3-Hydroxytetradecanoyl-[acyl-carrier protein] + NADP+ <=> 3-Oxotetradecanoyl-[acp] + NADPH + H+ (R04566, EC 1.1.1.100). Catalysed by 3-oxoacyl-[acyl-carrier protein] reductase: PVT68_18100, fabG, PVT68_04900.
23) (3R)-3-Hydroxytetradecanoyl-[acyl-carrier protein] <=> trans-Tetradec-2-enoyl-[acp]. (3R)-3-Hydroxytetradecanoyl-[acyl-carrier protein] <=> trans-Tetradec-2-enoyl-[acp] + H2O (R04568, EC 4.2.1.59). Catalysed by 3-hydroxyacyl-[acyl-carrier protein] dehydratase / trans-2-decenoyl-[acyl-carrier protein] isomerase: fabA; 3-hydroxyacyl-[acyl-carrier-protein] dehydratase: fabZ.
24) trans-Tetradec-2-enoyl-[acp] <=> Tetradecanoyl-[acp]. Tetradecanoyl-[acp] + NAD+ <=> trans-Tetradec-2-enoyl-[acp] + NADH + H+ (R04966, EC 1.3.1.9). Catalysed by enoyl-[acyl-carrier protein] reductase / trans-2-enoyl-CoA reductase (NAD+): PVT68_06985.
25) Tetradecanoyl-[acp] + Malonyl-[acyl-carrier protein] => 3-Oxohexadecanoyl-[acp]. Tetradecanoyl-[acp] + Malonyl-[acyl-carrier protein] <=> 3-Oxohexadecanoyl-[acp] + CO2 + Acyl-carrier protein (R04968, EC 2.3.1.179, 2.3.1.41). Catalysed by 3-oxoacyl-[acyl-carrier-protein] synthase I: fabB, PVT68_10870; 3-oxoacyl-[acyl-carrier-protein] synthase II: fabF, PVT68_10855.
26) 3-Oxohexadecanoyl-[acp] <=> (3R)-3-Hydroxypalmitoyl-[acyl-carrier protein]. (3R)-3-Hydroxypalmitoyl-[acyl-carrier protein] + NADP+ <=> 3-Oxohexadecanoyl-[acp] + NADPH + H+ (R04543, EC 1.1.1.100). Catalysed by 3-oxoacyl-[acyl-carrier protein] reductase: PVT68_18100, fabG, PVT68_04900.
27) (3R)-3-Hydroxypalmitoyl-[acyl-carrier protein] <=> trans-Hexadec-2-enoyl-[acp]. (3R)-3-Hydroxypalmitoyl-[acyl-carrier protein] <=> trans-Hexadec-2-enoyl-[acp] + H2O (R04544, EC 4.2.1.59). Catalysed by 3-hydroxyacyl-[acyl-carrier protein] dehydratase / trans-2-decenoyl-[acyl-carrier protein] isomerase: fabA; 3-hydroxyacyl-[acyl-carrier-protein] dehydratase: fabZ.
28) trans-Hexadec-2-enoyl-[acp] <=> Hexadecanoyl-[acp]. Hexadecanoyl-[acp] + NAD+ <=> trans-Hexadec-2-enoyl-[acp] + NADH + H+ (R04969, EC 1.3.1.9). Catalysed by enoyl-[acyl-carrier protein] reductase / trans-2-enoyl-CoA reductase (NAD+): PVT68_06985.

## Reaction sequence 2 (genes listed for only part of it)
1) Acetyl-CoA <=> Malonyl-CoA. ATP + Acetyl-CoA + HCO3- <=> ADP + Orthophosphate + Malonyl-CoA (R00742, EC 6.4.1.2). Catalysed by acetyl-CoA carboxylase, biotin carboxylase subunit: accC (PVT68_09475); acetyl-CoA carboxylase carboxyl transferase subunit alpha: PVT68_05305; acetyl-CoA carboxylase carboxyl transferase subunit beta: accD (PVT68_05950); acetyl-CoA carboxylase biotin carboxyl carrier protein: accB (PVT68_09470).
2) Malonyl-CoA => Malonyl-[acyl-carrier protein]. Malonyl-CoA + Acyl-carrier protein <=> CoA + Malonyl-[acyl-carrier protein] (R01626, EC 2.3.1.39). Catalysed by [acyl-carrier-protein] S-malonyltransferase: fabD (PVT68_01640).
3) From the substrate of step 1: Acetyl-CoA => Acetyl-[acyl-carrier protein]. Reaction R01624. No gene is listed for this step.
4) Acetyl-[acyl-carrier protein] + Malonyl-[acyl-carrier protein] => Acetoacetyl-[acp]. Reaction R04355 (fabB, PVT68_10870, fabF, PVT68_10855), as in step 1 of reaction sequence 1.
  Alternative to steps 3-4: Acetyl-CoA + Malonyl-[acyl-carrier protein] => Acetoacetyl-[acp]. Acetyl-CoA + Malonyl-[acyl-carrier protein] <=> Acetoacetyl-[acp] + CoA + CO2 (R10707, EC 2.3.1.180). Catalysed by acetoacetyl-[acyl-carrier protein] synthase: PVT68_03535.

## Further reactions
  Hexadecanoic acid => Palmitoyl-CoA. ATP + Hexadecanoic acid + CoA <=> AMP + Palmitoyl-CoA + Diphosphate (R01280, EC 6.2.1.3). Catalysed by long-chain-fatty-acid---CoA ligase: PVT68_03690, PVT68_03900, PVT68_04895.
  Acyl-[acyl-carrier protein] + Malonyl-[acyl-carrier protein] => 3-Oxoacyl-[acyl-carrier protein]. Acyl-[acyl-carrier protein] + Malonyl-[acyl-carrier protein] <=> 3-Oxoacyl-[acyl-carrier protein] + CO2 + Acyl-carrier protein (R02768, EC 2.3.1.179, 2.3.1.41). Catalysed by 3-oxoacyl-[acyl-carrier-protein] synthase I: fabB, PVT68_10870; 3-oxoacyl-[acyl-carrier-protein] synthase II: fabF, PVT68_10855.
  3-Oxoacyl-[acyl-carrier protein] <=> (3R)-3-Hydroxyacyl-[acyl-carrier protein]. (3R)-3-Hydroxyacyl-[acyl-carrier protein] + NADP+ <=> 3-Oxoacyl-[acyl-carrier protein] + NADPH + H+ (R02767, EC 1.1.1.100). Catalysed by 3-oxoacyl-[acyl-carrier protein] reductase: PVT68_18100, fabG, PVT68_04900.
  (3R)-3-Hydroxyacyl-[acyl-carrier protein] <=> trans-2,3-Dehydroacyl-[acyl-carrier protein]. (3R)-3-Hydroxyacyl-[acyl-carrier protein] <=> trans-2,3-Dehydroacyl-[acyl-carrier protein] + H2O (R10208, EC 4.2.1.59). Catalysed by 3-hydroxyacyl-[acyl-carrier protein] dehydratase / trans-2-decenoyl-[acyl-carrier protein] isomerase: fabA; 3-hydroxyacyl-[acyl-carrier-protein] dehydratase: fabZ.
  trans-2,3-Dehydroacyl-[acyl-carrier protein] <=> Acyl-[acyl-carrier protein]. Acyl-[acyl-carrier protein] + NAD+ <=> trans-2,3-Dehydroacyl-[acyl-carrier protein] + NADH + H+ (R01403, EC 1.3.1.9). Catalysed by enoyl-[acyl-carrier protein] reductase / trans-2-enoyl-CoA reductase (NAD+): PVT68_06985.
  Hexadecanoyl-[acp] + Malonyl-[acyl-carrier protein] => 3-Oxostearoyl-[acp]. Hexadecanoyl-[acp] + Malonyl-[acyl-carrier protein] <=> 3-Oxostearoyl-[acp] + Acyl-carrier protein + CO2 (R07762, EC 2.3.1.179, 2.3.1.41). Catalysed by 3-oxoacyl-[acyl-carrier-protein] synthase I: fabB, PVT68_10870; 3-oxoacyl-[acyl-carrier-protein] synthase II: fabF, PVT68_10855.
  3-Oxostearoyl-[acp] <=> (3R)-3-Hydroxyoctadecanoyl-[acyl-carrier protein]. 3-Oxostearoyl-[acp] + NADPH + H+ <=> (3R)-3-Hydroxyoctadecanoyl-[acyl-carrier protein] + NADP+ (R07763, EC 1.1.1.100). Catalysed by 3-oxoacyl-[acyl-carrier protein] reductase: PVT68_18100, fabG, PVT68_04900.
  (3R)-3-Hydroxyoctadecanoyl-[acyl-carrier protein] <=> (2E)-Octadecenoyl-[acp]. (3R)-3-Hydroxyoctadecanoyl-[acyl-carrier protein] <=> (2E)-Octadecenoyl-[acp] + H2O (R07764, EC 2.3.1.-, 4.2.1.-). Catalysed by 3-hydroxyacyl-[acyl-carrier-protein] dehydratase: fabZ.
  trans-Dec-2-enoyl-[acp] <=> cis-Dec-3-enoyl-[acp] (R07639, EC 5.3.3.14). Catalysed by 3-hydroxyacyl-[acyl-carrier protein] dehydratase / trans-2-decenoyl-[acyl-carrier protein] isomerase: fabA.
  Long-chain fatty acid => Long-chain acyl-CoA. ATP + Long-chain fatty acid + CoA <=> AMP + Diphosphate + Long-chain acyl-CoA (R00390, EC 6.2.1.3). Catalysed by long-chain-fatty-acid---CoA ligase: PVT68_03690, PVT68_03900, PVT68_04895.

## Other genes on the map
  acpP (PVT68_01650): acyl carrier protein [K02078]
  PVT68_10920: acyl carrier protein [K02078]
  PVT68_10925: phosphopantetheine-binding protein [K02078]

The pathway described above: Fatty acid biosynthesis - Microbulbifer bruguierae
KEGG pathway mbrg00061
Class: Metabolism > Lipid metabolism

## Modules complete in this genome
  beta-Oxidation, acyl-CoA synthesis (M00086)
  Fatty acid biosynthesis, initiation (M00082)
  Fatty acid biosynthesis, elongation (M00083)
